Organism: Facklamia hominis CCUG 36813. Proteins placed by automatic annotation (unreviewed entries).

Sub-pathway: UDP from UMP (UMPK route)
Step 1 of 1: UMP kinase (EC 2.7.4.22). Genes: pyrH (HMPREF9706_00376, K1M1Z8)
  UMP + ATP = UDP + ADP [RHEA:24400]

Pathway: CTP biosynthesis via de novo pathway (pyrimidine metabolism) in Facklamia hominis CCUG 36813.
